Organism: Carpinus fangiana
Source: MapMan bin assignment (PLAZA 5.0)

Genes assigned to this bin (1):
- Cfa015279

MapMan bin: Cell wall organisation > hemicellulose > xylan > modification and degradation > O-acetyltransferase (RWA)
Identifier: 21.2.2.2.1
Parent bin: Cell wall organisation > hemicellulose > xylan > modification and degradation
